A KEGG organism pathway
Organism: Bremerella volcania (Prokaryotes > Bacteria > Planctomycetota > Bremerella)
The steps and any description are KEGG's general ones. This genome's genes are matched to them by orthology.

[Reaction sequence 1]
1) L-Serine <=> O-Acetyl-L-serine. L-Serine + Acetyl-CoA <=> O-Acetyl-L-serine + CoA (R00586, EC 2.3.1.30). Catalysed by serine O-acetyltransferase: cysE (Pan97_15300).
2) O-Acetyl-L-serine + Hydrogen sulfide => L-Cysteine. O-Acetyl-L-serine + Hydrogen sulfide <=> L-Cysteine + Acetate (R00897, EC 2.5.1.47). Catalysed by cysteine synthase: cysK1 (Pan97_02510), cysK (Pan97_26470).

[Reaction sequence 2 (genes listed for only part of it)]
1) L-Aspartate => 4-Phospho-L-aspartate. ATP + L-Aspartate <=> ADP + 4-Phospho-L-aspartate (R00480, EC 2.7.2.4). Catalysed by aspartate kinase: lysC (Pan97_30520).
2) 4-Phospho-L-aspartate => L-Aspartate 4-semialdehyde. L-Aspartate 4-semialdehyde + Orthophosphate + NADP+ <=> 4-Phospho-L-aspartate + NADPH + H+ (R02291, EC 1.2.1.11). Catalysed by aspartate-semialdehyde dehydrogenase: asd2 (Pan97_17260).
3) L-Aspartate 4-semialdehyde <=> L-Homoserine. L-Homoserine + NAD+ <=> L-Aspartate 4-semialdehyde + NADH + H+ (R01773, EC 1.1.1.3). Catalysed by homoserine dehydrogenase: hom (Pan97_30500). Alternatively: L-Homoserine + NADP+ <=> L-Aspartate 4-semialdehyde + NADPH + H+ (R01775, EC 1.1.1.3). Catalysed by homoserine dehydrogenase: hom.
4) L-Homoserine <=> O-Succinyl-L-homoserine. Reaction R01777. No gene is listed for this step.
5) O-Succinyl-L-homoserine => L-Cystathionine. O-Succinyl-L-homoserine + L-Cysteine <=> L-Cystathionine + Succinate (R03260, EC 2.5.1.48). Catalysed by cystathionine gamma-synthase: mccB_2 (Pan97_32860).
6) From the product of step 3: L-Homoserine => O-Phospho-L-homoserine. Reaction R01771. No gene is listed for this step.
7) O-Phospho-L-homoserine => L-Cystathionine. Reaction R13363. No gene is listed for this step.
8) L-Cystathionine => L-Homocysteine. Reaction R01286. No gene is listed for this step.
9) L-Homocysteine => L-Methionine. 5-Methyltetrahydrofolate + L-Homocysteine <=> Tetrahydrofolate + L-Methionine (R00946, EC 2.1.1.13). Catalysed by 5-methyltetrahydrofolate--homocysteine methyltransferase: metH (Pan97_10090). Alternatively: 5-Methyltetrahydropteroyltri-L-glutamate + L-Homocysteine <=> Tetrahydropteroyltri-L-glutamate + L-Methionine (R04405, EC 2.1.1.14). Catalysed by 5-methyltetrahydropteroyltriglutamate--homocysteine methyltransferase: metE (Pan97_33470).

[Reaction sequence 3 (genes listed for only part of it)]
1) L-Methionine => S-Adenosyl-L-methionine. Orthophosphate + Diphosphate + S-Adenosyl-L-methionine <=> ATP + L-Methionine + H2O (R00177, EC 2.5.1.6). Catalysed by S-adenosylmethionine synthetase: metK (Pan97_11060), Pan97_16270.
2) S-Adenosyl-L-methionine => S-Adenosyl-L-homocysteine. S-Adenosyl-L-methionine + DNA cytosine <=> S-Adenosyl-L-homocysteine + 5-Methylcytosine in DNA (R04858, EC 2.1.1.37). Catalysed by DNA (cytosine-5)-methyltransferase 1: bspRIM (Pan97_07560).
3) S-Adenosyl-L-homocysteine => L-Homocysteine. S-Adenosyl-L-homocysteine + H2O <=> Adenosine + L-Homocysteine (R00192, EC 3.13.2.1). Catalysed by adenosylhomocysteinase: Pan97_43150.
4) L-Serine + L-Homocysteine => L-Cystathionine. Reaction R01290. No gene is listed for this step.

[Further reactions]
  5'-Methylthioadenosine => 5-Methylthio-D-ribose. 5'-Methylthioadenosine + H2O <=> Adenine + 5-Methylthio-D-ribose (R01401, EC 3.2.2.9). Catalysed by adenosylhomocysteine nucleosidase: mtnN (Pan97_09510).
  S-Methyl-5-thio-D-ribose 1-phosphate <=> S-Methyl-5-thio-D-ribulose 1-phosphate (R04420, EC 5.3.1.23). Catalysed by methylthioribose-1-phosphate isomerase: mtnA (Pan97_44640).
  S-Methyl-5-thio-D-ribulose 1-phosphate => 2,3-Diketo-5-methylthiopentyl-1-phosphate. S-Methyl-5-thio-D-ribulose 1-phosphate <=> 2,3-Diketo-5-methylthiopentyl-1-phosphate + H2O (R07392, EC 4.2.1.109). Catalysed by methylthioribulose-1-phosphate dehydratase: mtnB_1 (Pan97_12440).
  2,3-Diketo-5-methylthiopentyl-1-phosphate => 1,2-Dihydroxy-5-(methylthio)pent-1-en-3-one. 2,3-Diketo-5-methylthiopentyl-1-phosphate + H2O <=> 1,2-Dihydroxy-5-(methylthio)pent-1-en-3-one + Orthophosphate (R07395, EC 3.1.3.77). Catalysed by enolase-phosphatase E1: mtnC (Pan97_12420).
  1,2-Dihydroxy-5-(methylthio)pent-1-en-3-one => 4-Methylthio-2-oxobutanoic acid. 1,2-Dihydroxy-5-(methylthio)pent-1-en-3-one + Oxygen <=> 4-Methylthio-2-oxobutanoic acid + Formate (R07364, EC 1.13.11.54). Catalysed by 1,2-dihydroxy-3-keto-5-methylthiopentene dioxygenase: mtnD (Pan97_12430).
  S-Adenosyl-L-homocysteine => S-Ribosyl-L-homocysteine. S-Adenosyl-L-homocysteine + H2O <=> S-Ribosyl-L-homocysteine + Adenine (R00194, EC 3.2.2.9). Catalysed by adenosylhomocysteine nucleosidase: mtnN.
  1,2-Dihydroxy-5-(methylthio)pent-1-en-3-one => 3-(Methylthio)propanoate. 1,2-Dihydroxy-5-(methylthio)pent-1-en-3-one + Oxygen <=> 3-(Methylthio)propanoate + Formate + CO (R07363, EC 1.13.11.53). Catalysed by 1,2-dihydroxy-3-keto-5-methylthiopentene dioxygenase: mtnD.
  O-Acetyl-L-homoserine => L-Homocysteine. O-Acetyl-L-homoserine + Thiosulfate + Thioredoxin + H+ <=> L-Homocysteine + Sulfite + Thioredoxin disulfide + Acetate (R02026). Catalysed by cystathionine gamma-synthase: mccB_2.
  O-Acetyl-L-homoserine => L-Cystathionine. O-Acetyl-L-homoserine + L-Cysteine <=> L-Cystathionine + Acetate (R03217, EC 2.5.1.48). Catalysed by cystathionine gamma-synthase: mccB_2.
  O-Succinyl-L-homoserine => 2-Oxobutanoate. O-Succinyl-L-homoserine + H2O <=> 2-Oxobutanoate + Succinate + Ammonia (R00999, EC 2.5.1.48). Catalysed by cystathionine gamma-synthase: mccB_2.
  2-Oxobutanoate <=> (S)-2-Aminobutanoate. (S)-2-Aminobutanoate + 2-Oxoglutarate <=> 2-Oxobutanoate + L-Glutamate (R10991, EC 2.6.1.42). Catalysed by branched-chain amino acid aminotransferase: dat (Pan97_37590), ilvE (Pan97_47610).
  O-Succinyl-L-homoserine => L-Homocysteine. O-Succinyl-L-homoserine + Hydrogen sulfide <=> L-Homocysteine + Succinate (R01288, EC 2.5.1.48). Catalysed by cystathionine gamma-synthase: mccB_2.
  3-Sulfino-L-alanine => 3-Sulfinylpyruvate. 3-Sulfino-L-alanine + 2-Oxoglutarate <=> 3-Sulfinylpyruvate + L-Glutamate (R02619, EC 2.6.1.1). Catalysed by aspartate aminotransferase: Pan97_18180; aspartate aminotransferase: aspC_1 (Pan97_01420).
  Mercaptopyruvate => 3-Mercaptolactate. 3-Mercaptolactate + NAD+ <=> Mercaptopyruvate + NADH + H+ (R03104, EC 1.1.1.27). Catalysed by L-lactate dehydrogenase: ldh_1 (Pan97_12060), ldhA_1 (Pan97_25300), ldh_2 (Pan97_35930).
  L-Cysteine <=> Mercaptopyruvate. L-Cysteine + 2-Oxoglutarate <=> Mercaptopyruvate + Glutamate (R00896, EC 2.6.1.1). Catalysed by aspartate aminotransferase: Pan97_18180; aspartate aminotransferase: aspC_1.
  L-Cysteate <=> 3-Sulfopyruvate. L-Cysteate + 2-Oxoglutarate <=> 3-Sulfopyruvate + L-Glutamate (R02433, EC 2.6.1.1). Catalysed by aspartate aminotransferase: Pan97_18180; aspartate aminotransferase: aspC_1.
  L-Serine => Dehydroalanine. L-Serine <=> Dehydroalanine + H2O (R00590, EC 4.3.1.17). Catalysed by L-serine dehydratase: sdaA (Pan97_38040).
  O-Phospho-L-serine <=> 3-Phosphonooxypyruvate. O-Phospho-L-serine + 2-Oxoglutarate <=> 3-Phosphonooxypyruvate + L-Glutamate (R04173, EC 2.6.1.52). Catalysed by phosphoserine aminotransferase: serC (Pan97_10800).
  3-Phosphonooxypyruvate <=> 3-Phospho-D-glycerate. 3-Phospho-D-glycerate + NAD+ <=> 3-Phosphonooxypyruvate + NADH + H+ (R01513, EC 1.1.1.95). Catalysed by D-3-phosphoglycerate dehydrogenase / 2-oxoglutarate reductase: serA_1 (Pan97_10790), hprA (Pan97_52310).
  O-Phospho-L-serine => L-Cysteine. O-Phospho-L-serine + Hydrogen sulfide <=> L-Cysteine + Orthophosphate (R07274, EC 2.5.1.47). Catalysed by cysteine synthase: cysK1, cysK.
  (2R)-3-Sulfolactate <=> 3-Sulfopyruvate. (2R)-3-Sulfolactate + NAD+ <=> 3-Sulfopyruvate + NADH + H+ (R07136, EC 1.1.1.37). Catalysed by malate dehydrogenase: mdh_1 (Pan97_14160).

Name of this pathway: Cysteine and methionine metabolism - Bremerella volcania
KEGG pathway bvo00270
Class: Metabolism > Amino acid metabolism

[Modules complete in this genome]
  Cysteine biosynthesis, serine => cysteine (M00021)
